# alpha-Linolenic acid metabolism - Sphingobium chlorophenolicum
KEGG pathway sch00592
Organism: Sphingobium chlorophenolicum (Prokaryotes > Bacteria > Alphaproteobacteria > Sphingobium)
Projected from a reference pathway through KEGG orthologs, so not all of it need apply to this organism.
Class: Metabolism > Lipid metabolism

Reactions
- 3-Oxo-OPC8-CoA => OPC6-CoA. OPC6-CoA + Acetyl-CoA <=> CoA + 3-Oxo-OPC8-CoA (R07891, EC 2.3.1.16). Catalysed by acetyl-CoA acyltransferase: Sphch_0094, Sphch_0612, Sphch_2108, Sphch_2144, Sphch_3243, Sphch_3982, Sphch_3997, Sphch_4038.
- 3-Oxo-OPC6-CoA => OPC4-CoA. OPC4-CoA + Acetyl-CoA <=> CoA + 3-Oxo-OPC6-CoA (R07895, EC 2.3.1.16). Catalysed by acetyl-CoA acyltransferase: Sphch_0094, Sphch_0612, Sphch_2108, Sphch_2144, Sphch_3243, Sphch_3982, Sphch_3997, Sphch_4038.
- 3-Oxo-OPC4-CoA => (+)-7-Isojasmonic acid CoA. (+)-7-Isojasmonic acid CoA + Acetyl-CoA <=> CoA + 3-Oxo-OPC4-CoA (R07899, EC 2.3.1.16). Catalysed by acetyl-CoA acyltransferase: Sphch_0094, Sphch_0612, Sphch_2108, Sphch_2144, Sphch_3243, Sphch_3982, Sphch_3997, Sphch_4038.
